Organism: Ananas comosus
Source: MapMan bin assignment (PLAZA 5.0)

Genes assigned to this bin (2):
- Aco020891
- Aco000295

MapMan bin: Nutrient uptake > metal homeostasis > iron > long-distance iron transport > ferric-citrate complex transporter (FRD)
Identifier: 25.4.2.5.1
Parent bin: Nutrient uptake > metal homeostasis > iron > long-distance iron transport
